Pathway: Flagellar assembly - Formicincola oecophyllae
KEGG pathway swf02040
Organism: Formicincola oecophyllae (Prokaryotes > Bacteria > Alphaproteobacteria > Formicincola)
Projected from a reference pathway through KEGG orthologs, so not all of it need apply to this organism.
Class: Cellular Processes > Cell motility

[Genes]
E3E12_05835: hypothetical protein [K02413]
rpoD (E3E12_01625): RNA polymerase sigma factor RpoD [K03086]
